Lipoprotein biosynthesis (diacylglyceryl transfer) in Thermoflavimicrobium daqui

Class: Protein modification. Proteins placed by automatic annotation (unreviewed entries).

Member: phosphatidylglycerol--prolipoprotein diacylglyceryl transferase (EC 2.5.1.145). Genes: lgt (DL897_09375, A0A364K5F2), lgt (DL897_04175, A0A364K7J9)
  L-cysteinyl-[prolipoprotein] + a 1,2-diacyl-sn-glycero-3-phospho-(1'-sn-glycerol) = an S-1,2-diacyl-sn-glyceryl-L-cysteinyl-[prolipoprotein] + sn-glycerol 1-phosphate + H(+) [RHEA:56712]
